Solute transport > channels > AMT family > ammonium transporter (AMT1)
Davidia involucrata, MapMan bin assignment (PLAZA 5.0)

Identifier: 24.3.4.1
Parent bin: Solute transport > channels > AMT family

Genes assigned to this bin (3):
- Dinv28635
- Dinv29786
- Dinv43052
